starch degradation II

Organism: Zea mays B73
Source: MaizeGDB_E2P2_B73 E2P2 pathway table (computationally predicted pathway/genome database)

Identifier: PWY-6724
Synonyms: starch mobilization in chloroplast stroma; transitory starch degradation in chloroplast stroma; starch degradation in chloroplast stroma
Pathway class: Starch Degradation
Linked pathways: starch -> starch biosynthesis; D-GLUCOSE -> to cytosol -> sucrose biosynthesis I (from photosynthesis)
Evidence in the reference record: computational, experimental
References: PMID 12508068, 10907795, 15286293, 20443193, 11468361, 9750347, 9761796, 11359613, 12508060, 10652124, 20192737, 17631522, 20018599, 19141707

Summary (from the reference record of this pathway):
General Background Plants accumulate and mobilize starch in both photosynthetic tissue (leaves) and non-photosynthetic storage tissues (such as tuber and seed endosperm). In leaves, starch is synthesized during the light period and is degraded during the dark period. In storage tissues, starch is degraded during tuber sprouting and seed germinating. Except for seed endosperm where starch degradation occurs in an acellular tissue, starch degradation generally occurs in the plastids (chloroplast of leaves and amyloplast of tubers) where starch accumulates. Isoforms of the starch degradation enzymes are also found and in many cases abundant in extra-plastidic subcellular locations in leaves and tubers. Their physiological functions are not well understood [PMID 20192737]. About This Pathway In leaves, starch biosynthesis leads to the formation of granules in the chloroplast stroma during the light period and the granules are degraded during the dark period. The starch granules have very complex structures. Starch is composed of two different polyglucan chains, amylopectins and α-amyloses. The amylopectin chains form double helices that are tightly packed in layers of crystalline lamellae. Starch degradation must proceed from the outside of these granules and requires the disruption of the tight association between amylopectin chains [PMID 20192737]. Recent work has helped to reveal multiple enzymes that are involved in making the exterior polyglucan chains on the starch polymers more accessible to hydrolytic degradation. Notably, in Arabidopsis two enzymes, glucan, water dikinase (GWD) [PMID 16914145, 17666166] and phosphoglucan, water dikinase (PWD) [PMID 15686522, 15618411] sequentially catalyze the addition of phosphate to the C6 and then the C3 residues of glucosyl residues in the amylopectin chains to move them from an insoluble to a soluble state [PMID 19325165, 20192737]. The SEX4 glucan phosphatase can help to make these soluble chains better substrates for the hydrolytic activity of β-amylases by removing the phosphates residues [PMID 20192737]. β-amylases such as BAM3 remove maltose units from the α-1,4-linked unbranched chains of the amylopectin. Maltose is then transported out of the chloroplast for inclusion in various cytosolic sugar metabolism pathways. As BAM3 and other chloroplastic β-amylases release maltose from the exposed chains, they eventually encounter branch points introduced by α-1,6-linked glucosyl residues. Glucoses linked in this manner are not substrates for β-amylases so these enzymes cannot act on the exposed chains again until a debranching enzyme, such as isoamylase 3 (ISA3) removes the α-1,6 linkages. Chloroplastic β-amylases can then continue to release maltose units for export. Malto-oligosaccharide chains containing fewer than four glucosyl residues can be acted on by DPE1 or other chloroplastic disproportionating enzymes to release glucose. This glucose is also be transported to the cytosol for use in sugar metabolism [PMID 20192737]. Though it is not depicted in this pathway, Chloroplastic β-amylases enzymes also likey act on any α-1,4-linked-malto-oligosaccharide chains that are free in the stroma that contain at least four glucose residues [PMID 20192737]. In some species, including Chlamydomonas reinhardtii [PMID 17018036]and Oryza sativa (rice) [PMID 18621947], the malto-oligosaccharides may also be broken down to α-D-glucose 1-phosphate by malto-oligosaccharide phosphorylase enzymes (see reaction). Although a chloroplastic enzyme with this activity can be found in Arabidopsis (PHS1), there is no evidence that it actually participates in starch degradation in that species [PMID 15173560]. In general, the potential in planta role of these enzymes in starch degradation remains a matter of on-going debate and investigation [PMID 20192737].

Reaction steps:
1. starch + n ATP + n H2O => a 6-phosphogluco-amylopectin + n AMP + n phosphate (EC 2.7.9.4; RXN-12203)
   enzyme: alpha-glucan, water dikinase, encoded by Zm00001eb278140, Zm00001eb398390
2. a 6-phosphogluco-amylopectin + n ATP + n H2O => a 6-phosphogluco-3-phosphogluco-amylopectin + n AMP + n phosphate (EC 2.7.9.5; RXN-12204)
   enzyme: phosphoglucan, water dikinase, encoded by Zm00001eb409850
3. a 6-phosphogluco-3-phosphogluco-amylopectin + n H2O => an exposed unphosphorylated, unbranched malto-oligosaccharide tail on amylopectin + n phosphate (EC 3.1.3; RXN-12277)
   no enzyme is linked to this step in the database
4. a 6-phosphogluco-amylopectin + n H2O => an exposed unphosphorylated, unbranched malto-oligosaccharide tail on amylopectin + n phosphate (EC 3.1.3; RXN-12276)
   no enzyme is linked to this step in the database
   follows step 1
5. an exposed unphosphorylated, unbranched malto-oligosaccharide tail on amylopectin + n H2O => maltose + an exposed unphosphorylated, (α-1,6)-branched malto-oligosaccharide tail on amylopectin (EC 3.2.1.2; RXN-12279)
   no enzyme is linked to this step in the database
   follows step 3
6. an exposed unphosphorylated, (α-1,6)-branched malto-oligosaccharide tail on amylopectin + n H2O => amylopectin + n linear malto-oligosaccharide (EC 3.2.1.68; RXN-12280)
   enzyme: isoamylase, encoded by Zm00001eb086090, Zm00001eb101250, Zm00001eb174590, Zm00001eb180610, Zm00001eb199510, Zm00001eb237800, Zm00001eb287400, Zm00001eb315710, Zm00001eb415340
   follows step 7
7. a linear malto-oligosaccharide + H2O => a linear malto-oligosaccharide + maltose (EC 3.2.1.2; RXN-12384)
   no enzyme is linked to this step in the database
8. a glucan + maltotriose <=> a glucan + D-glucopyranose (EC 2.4.1.25; RXN-12391)
   enzyme: 4-alpha-glucanotransferase, encoded by Zm00001eb002650, Zm00001eb016430, Zm00001eb197360, Zm00001eb328070, Zm00001eb329980
9. an exposed unphosphorylated, unbranched malto-oligosaccharide tail on amylopectin + n H2O => amylopectin + maltose (EC 3.2.1.2; RXN-12278)
   enzyme: beta-amylase, encoded by Zm00001eb003440, Zm00001eb016870, Zm00001eb016880, Zm00001eb016920, Zm00001eb023950, Zm00001eb106420, Zm00001eb118940, Zm00001eb208910, Zm00001eb222250, Zm00001eb307700, Zm00001eb323450, Zm00001eb330060, Zm00001eb339380, Zm00001eb347690, Zm00001eb390820, Zm00001eb394710, Zm00001eb394740
   follows step 3, 4

Genes (34): Zm00001eb278140, Zm00001eb398390, Zm00001eb409850, Zm00001eb086090, Zm00001eb101250, Zm00001eb174590, Zm00001eb180610, Zm00001eb199510, Zm00001eb237800, Zm00001eb287400, Zm00001eb315710, Zm00001eb415340, Zm00001eb002650, Zm00001eb016430, Zm00001eb197360, Zm00001eb328070, Zm00001eb329980, Zm00001eb003440, Zm00001eb016870, Zm00001eb016880, Zm00001eb016920, Zm00001eb023950, Zm00001eb106420, Zm00001eb118940, Zm00001eb208910, Zm00001eb222250, Zm00001eb307700, Zm00001eb323450, Zm00001eb330060, Zm00001eb339380, Zm00001eb347690, Zm00001eb390820, Zm00001eb394710, Zm00001eb394740
